Aminobenzoate degradation in Veillonella atypica ACS 134 V Col7a
Subsystem of AGORA2 Veillonella atypica ACS 134 V Col7a, a genome-scale metabolic model of Veillonella atypica ACS 134 V Col7a, version 2.01. It holds 4 reactions and 5 genes.

- 4-hydroxybenzoate + proton ⇌ Carbon dioxide + Phenol in the cytosol. 4 hydroxybenzoate carboxy lyase phenol forming, encoded by O3598_RS00415 or HMPREF9684_RS00120.
- 4-nitrophenyl phosphate(2-) + Water → proton + hydrogenphosphate + 4-Hydroxynitrobenzene, p-Nitrophenol in the cytosol. 4-Nitrophenyl phosphate phosphohydrolase (EC 3.1.3.1, 3.1.3.2, 3.1.3.41), encoded by WP_005378047.1.
- Benzamide + Water → benzoate + Ammonium in the cytosol. Acylamide aminohydrolase (EC 3.5.1.4), encoded by HMPREF9684_RS03985.
- Dihydrophloroglucinol + Water ⇌ 3-Hydroxy-5-oxohexanoate + proton in the cytosol. Dihydrophloroglucinol hydrolase, encoded by HMPREF9684_RS00580.

Genes: O3598_RS00415, HMPREF9684_RS00120, WP_005378047.1, HMPREF9684_RS03985, HMPREF9684_RS00580